# Two-component system - Microcystis viridis
KEGG pathway mvz02020
Organism: Microcystis viridis (Prokaryotes > Bacteria > Cyanobacteriota > Microcystis)
The steps and any description are KEGG's general ones. This genome's genes are matched to them by orthology.
Class: Environmental Information Processing > Signal transduction

Two-component signal transduction systems enable bacteria to sense, respond, and adapt to changes in their environment or in their intracellular state. Each two-component system consists of a sensor protein-histidine kinase (HK) and a response regulator (RR). In the prototypical two-component pathway, the sensor HK phosphorylates its own conserved His residue in response to a signal(s) in the environment. Subsequently, the phosphoryl group of HK is transferred onto a specific Asp residue on the RR. The activated RR can then effect changes in cellular physiology, often by regulating gene expression. Two-component pathways thus often enable cells to sense and respond to stimuli by inducing changes in transcription.

## Interactions and regulation (reference wiring, genes placed by orthology)
Key: -> activation, -| inhibition, => induced expression, =| repressed expression, --- binding, -+- dissociation, ..> indirect effect, -/- lost interaction, ... state change.
Orthophosphate is linked to myaer102_25360 [phoR] (relation type not given)
myaer102_25360 [phoR] -> myaer102_25350 [phoB] (phosphorylation)
Potassium cation -> myaer102_26020 [kdpD]
Manganese is linked to myaer102_23120 [manS] (relation type not given)
myaer102_23120 [manS] -> myaer102_04490 [manR] (phosphorylation)
myaer102_11160 [nblS] -> myaer102_49500 [nblR] (phosphorylation)
sasA -> myaer102_48710 [rpaA] (phosphorylation)
ctr1 -> myaer102_08810 [pilH] (phosphorylation)
myaer102_46280 [cph1] -> myaer102_46270 [rcp1] (phosphorylation)

## Genes
myaer102_25360: two-component sensor histidine kinase [K07636; EC 2.7.13.3]
myaer102_25350: two-component response regulator OmpR subfamily [K07657]
myaer102_43670: ABC-transporter periplasmic phosphate-binding protein [K02040]
pstS (myaer102_51640): phosphate-binding periplasmic protein [K02040]
sphX (myaer102_51650): phosphate transport system substrate-binding protein [K02040]
myaer102_13140: phosphate ABC-transporter periplasmic phosphate-binding protein [K02040]
myaer102_07680: phosphate-binding protein PstS homolog [K02040]
myaer102_51570: phosphate-binding periplasmic protein [K02040]
myaer102_38620: serine protease [K04771; EC 3.4.21.107]
myaer102_46960: hypothetical protein [K04771; EC 3.4.21.107]
myaer102_49250: peptidase S1 and S6, chymotrypsin/Hap [K04771; EC 3.4.21.107]
myaer102_26020: potassium-transporting P-type ATPase D chain [K07646; EC 2.7.13.3]
myaer102_31980: potassium-transporting P-type ATPase A chain [K01546]
myaer102_31990: potassium-transporting P-type ATPase B chain [K01547; EC 7.2.2.6]
myaer102_32020: potassium-transporting P-type ATPase C chain [K01548]
ctaA (myaer102_00030): cytochrome c oxidase subunit XV assembly protein [K02259; EC 1.17.99.9]
dnaA (myaer102_00010): chromosomal replication initiator protein DnaA [K02313]
myaer102_23120: two-component sensor histidine kinase [K11520; EC 2.7.13.3]
myaer102_04490: two-component response regulator [K11521]
myaer102_11160: two-component sensor histidine kinase [K07769; EC 2.7.13.3]
myaer102_49500: two-component response regulator OmpR subfamily [K11332]
sasA (myaer102_32960): clock-associated histidine kinase SasA [K08479; EC 2.7.13.3]
myaer102_48710: two-component response regulator OmpR subfamily [K10697]
myaer102_54840: two-component response regulator OmpR subfamily [K11329]
myaer102_32080: D-alanyl-D-alanine dipeptidase [K08641; EC 3.4.13.22]
myaer102_42370: putative carboxypeptidase [K07260; EC 3.4.17.14]
myaer102_42360: malic enzyme [K00027; EC 1.1.1.38]
myaer102_22280: two-component sensor histidine kinase [K07678; EC 2.7.13.3]
desA (myaer102_26250): delta 12 acyl-lipid desaturase [K10255; EC 1.14.19.23, 1.14.19.45]
glnB (myaer102_29640): nitrogen regulatory protein P-II [K04751]
glnN (myaer102_43480): glutamate--ammonia ligase [K01915; EC 6.3.1.2]
glnA (myaer102_52460): glutamate--ammonia ligase [K01915; EC 6.3.1.2]
phaA (myaer102_23300): PHA-specific beta-ketothiolase PhaA [K00626; EC 2.3.1.9]
pilA_2 (myaer102_20200): pilin polypeptide PilA [K02650]
myaer102_08800: putative chemotaxis protein CheW [K03408]
ctr1 (myaer102_08790): methyl-accepting chemotaxis protein [K02660]
myaer102_08810: two-component response regulator CheY subfamily [K02658]
myaer102_46280: cyanobacterial phytochrome [K11354; EC 2.7.13.3]
myaer102_46270: two-component response regulator [K11355]
myaer102_32070: two-component response regulator [K11443]
myaer102_22640: cAMP receptor protein [K10914]
myaer102_32450: putative glutaminase [K01425; EC 3.5.1.2]
myaer102_12590: putative glutaminase [K01425; EC 3.5.1.2]
myaer102_17960: two-component hybrid sensor and regulator [K11356; EC 2.7.13.3]
cydA (myaer102_27420): cytochrome d ubiquinol oxidase, subunit I [K00425; EC 7.1.1.7]
cydB (myaer102_27410): quinol oxidase subunit II [K00426; EC 7.1.1.7]
myaer102_15850: putative capsule polysaccharide export protein precursor [K01991]
myaer102_12040: polysaccharide export protein [K01991]
ptpA (myaer102_35350): low molecular weight phosphotyrosine protein phosphatase [K25307; EC 3.1.3.48]
myaer102_40620: UDP-N-acetylglucosamine 2-epimerase (EC 5.1.3.14) [K01791; EC 5.1.3.14]
